Hormone signaling, transport, and metabolism

Organism: Sorghum bicolor
Source: Plant Reactome R-SBI-2744341

Inferred computationally, by protein orthology, from the curated rice pathway; names of forms and residue numbers follow that pathway's proteins.

Part of: Metabolism and regulation
Contains the pathways:
- Strigolactone biosynthesis (followed by: Strigolactone signaling)
- Strigolactone signaling
- IAA biosynthesis I
- IAA biosynthesis II
- IAA biosynthesis VI (via indole-3-acetamide)
- Brassinosteroid biosynthesis II
- Cytokinins 7-N-glucoside biosynthesis
- Cytokinins 9-N-glucoside biosynthesis
- Cytokinins-O-glucoside biosynthesis
- Jasmonic acid biosynthesis
- Jasmonic acid signaling
- GA12 biosynthesis
- Gibberellin biosynthesis I (non C-3, non C-13 hydroxylation)
- Gibberellin biosynthesis II (early C-3 hydroxylation)
- Gibberellin biosynthesis III (early C-13 hydroxylation)
- ABA biosynthesis and mediated signaling
- Abscisic acid homeostasis
- Ethylene biosynthesis and signaling
- Brassinosteroid signaling
- Gibberellin signaling
- Salicylic acid signaling
- Auxin signalling
- Auxin transport

Genes (sub-pathways included) (296): LOC110429599, LOC110430071, LOC110430265, LOC110430745, LOC110431692, LOC110432867, LOC110432873, LOC110432943, LOC110433794, LOC110433802, LOC110433826, LOC110433899, LOC110433956, LOC110434540, LOC110434689, LOC110434866, LOC110434954, LOC110435301, LOC110435518, LOC110436882, LOC110436948, LOC110437138, LOC8054108, LOC8054230, LOC8054324, LOC8054497, LOC8054565, LOC8054692, LOC8054943, LOC8054951, LOC8055143, LOC8055177, LOC8055260, LOC8055267, LOC8055297, LOC8055380, LOC8055573, LOC8055614, LOC8055791, LOC8055801, LOC8055910, LOC8055943, LOC8055956, LOC8056177, LOC8056264, LOC8056374, LOC8056449, LOC8056556, LOC8056614, LOC8056746, LOC8057014, LOC8057015, LOC8057083, LOC8057289, LOC8057418, LOC8057613, LOC8057616, LOC8057642, LOC8057730, LOC8057807, LOC8057886, LOC8057946, LOC8058010, LOC8058354, LOC8058420, LOC8058421, LOC8058897, LOC8058917, LOC8058923, LOC8059018, LOC8059158, LOC8059180, LOC8059788, LOC8059832, LOC8060054, LOC8060252, LOC8060253, LOC8060304, LOC8060443, LOC8060514, LOC8060541, LOC8060656, LOC8060800, LOC8060891, LOC8061070, LOC8061191, LOC8061613, LOC8061735, LOC8061747, LOC8061826, LOC8062062, LOC8062181, LOC8062208, LOC8062264, LOC8062354, LOC8062403, LOC8062473, LOC8062515, LOC8062574, LOC8062677, LOC8062740, LOC8062853, LOC8062876, LOC8062928, LOC8062929, LOC8063094, LOC8063218, LOC8063578, LOC8063743, LOC8063790, LOC8063807, LOC8064025, LOC8064030, LOC8064058, LOC8064090, LOC8064623, LOC8064849, LOC8064860, LOC8064861, LOC8064947, LOC8065021, LOC8065034, LOC8065038, LOC8065186, LOC8065295, LOC8065319, LOC8065457, LOC8065585, LOC8065835, LOC8066019, LOC8066176, LOC8066290, LOC8066337, LOC8066716, LOC8066864, LOC8066930, LOC8066972, LOC8067268, LOC8067406, LOC8067423, LOC8067489, LOC8067546, LOC8067572, LOC8067813, LOC8067849, LOC8067866, LOC8067868, LOC8067910, LOC8068010, LOC8068068, LOC8068254, LOC8068371, LOC8068536, LOC8068603, LOC8068888, LOC8068948, LOC8069137, LOC8069167, LOC8069348, LOC8069375, LOC8069480, LOC8069501, LOC8069711, LOC8069793, LOC8070015, LOC8070136, LOC8070267, LOC8070550, LOC8070637, LOC8071284, LOC8071377, LOC8071663, LOC8071745, LOC8072008, LOC8072010, LOC8072077, LOC8072120, LOC8072417, LOC8072418, LOC8072447, LOC8072902, LOC8073062, LOC8073072, LOC8073075, LOC8073348, LOC8073402, LOC8073442, LOC8073779, LOC8074330, LOC8074583, LOC8074594, LOC8074792, LOC8074793, LOC8075118, LOC8075184, LOC8075393, LOC8075402, LOC8075537, LOC8075681, LOC8075944, LOC8076020, LOC8076149, LOC8076516, LOC8076982, LOC8077075, LOC8077187, LOC8077242, LOC8077243, LOC8077501, LOC8077628, LOC8077635, LOC8077764, LOC8078068, LOC8078088, LOC8078580, LOC8078623, LOC8078735, LOC8078738, LOC8078794, LOC8078991, LOC8079184, LOC8079206, LOC8079261, LOC8079393, LOC8079467, LOC8079493, LOC8079560, LOC8079603, LOC8079662, LOC8079707, LOC8079708, LOC8079711, LOC8080223, LOC8080341, LOC8080505, LOC8080649, LOC8080837, LOC8080859, LOC8080939, LOC8081028, LOC8081032, LOC8081132, LOC8081300, LOC8081359, LOC8081774, LOC8081779, LOC8081790, LOC8081828, LOC8082015, LOC8082339, LOC8082556, LOC8082594, LOC8082835, LOC8082952, LOC8082971, LOC8083114, LOC8083691, LOC8083719, LOC8083974, LOC8084125, LOC8084128, LOC8084316, LOC8084346, LOC8084354, LOC8084425, LOC8084561, LOC8084619, LOC8084668, LOC8084715, LOC8084860, LOC8084948, LOC8085350, LOC8085367, LOC8085389, LOC8085472, LOC8085548, LOC8085586, LOC8085610, LOC8085686, LOC8085959, LOC8086399, LOC8086434, LOC8155280, NAB1, SORBI_3001G482700, SORBI_3002G107400, SORBI_3002G260300, SORBI_3002G429000, SORBI_3003G047600, SORBI_3003G251700, SORBI_3004G138400, SORBI_3005G002500, SORBI_3006G101200, SORBI_3007G035000, SORBI_3008G016600, SORBI_3010G249800